One subsystem of EMBL GEMs Dictyoglomus turgidum DSM 6724, a genome-scale metabolic model of Dictyoglomus turgidum DSM 6724: 11 reactions and 12 genes.
The model file names no subsystems; reactions are grouped by the subsystem or pathway that their identifiers have in BiGG, VMH, KEGG or MetaCyc, so a group may be only a fragment of its pathway.

1. Aspartate kinase, EC 2.7.2.4
   L-Aspartate + ATP <-> 4-Phospho-L-aspartate + ADP  (cytosol)
   Genes: YP_002353258.1

2. Aspartate-semialdehyde dehydrogenase, EC 1.2.1.11
   L-Aspartate 4-semialdehyde + NADP+ + Phosphate <-> 4-Phospho-L-aspartate + H+ + NADPH  (cytosol)
   Genes: YP_002353257.1

3. L-allo-threonine dehydrogenase, EC 1.1.1.381
   L-Allo-threonine + NADP+ <-> L-2-Amino-3-oxobutanoate + H+ + NADPH  (cytosol)
   Genes: YP_002353532.1

4. Diaminopimelate epimerase, EC 5.1.1.7
   LL-2,6-Diaminoheptanedioate <-> Meso-2,6-Diaminoheptanedioate  (cytosol)
   Genes: YP_002352674.1

5. Diaminopimelate decarboxylase, EC 4.1.1.20
   Meso-2,6-Diaminoheptanedioate + H+ -> CO2 + L-Lysine  (cytosol)
   Genes: YP_002353253.1

6. Homoserine dehydrogenase (NADPH), EC 1.1.1.3
   L-Homoserine + NADP+ <-> L-Aspartate 4-semialdehyde + H+ + NADPH  (cytosol)
   Genes: YP_002353254.1

7. Dihydrodipicolinate synthase
   L-Aspartate 4-semialdehyde + Pyruvate -> 2,3-Dihydrodipicolinate + H+ + 2 H2O  (cytosol)
   Genes: YP_002353042.1

8. Dihydrodipicolinate reductase (NADPH), EC 1.3.1.26
   2,3-Dihydrodipicolinate + H+ + NADPH -> NADP+ + 2,3,4,5-Tetrahydrodipicolinate  (cytosol)
   Genes: YP_002353041.1

9. Homoserine kinase, EC 2.7.1.39
   ATP + L-Homoserine -> ADP + H+ + O-Phospho-L-homoserine  (cytosol)
   Genes: YP_002353256.1

10. Threonine synthase, EC 4.2.3.1
   H2O + O-Phospho-L-homoserine -> Phosphate + L-Threonine  (cytosol)
   Genes: YP_002353255.1

11. Succinyldiaminopimelate transaminase, EC 2.6.1.17
   2-Oxoglutarate + N-Succinyl-LL-2,6-diaminoheptanedioate <-> L-Glutamate + N-Succinyl-2-L-amino-6-oxoheptanedioate  (cytosol)
   Genes: YP_002352973.1 or YP_002353670.1

Genes: YP_002353257.1, YP_002353258.1, YP_002353532.1, YP_002353253.1, YP_002352674.1, YP_002353041.1, YP_002353042.1, YP_002353254.1, YP_002353256.1, YP_002352973.1, YP_002353670.1, YP_002353255.1

Subsystem: Threonine and Lysine Metabolism